Protoporphyrin-IX biosynthesis in Sphingomonas trueperi

Class: Porphyrin-containing compound metabolism. Proteins placed by automatic annotation (unreviewed entries).

Sub-pathway: 5-aminolevulinate from glycine
Step 1 of 1: 5-aminolevulinate synthase (EC 2.3.1.37). Genes: GGR89_003080 (A0A7X5Y158)
  succinyl-CoA + glycine + H(+) = 5-aminolevulinate + CO2 + CoA [RHEA:12921]

Sub-pathway: coproporphyrinogen-III from 5-aminolevulinate
Step 1 of 4: porphobilinogen synthase (EC 4.2.1.24). Genes: GGR89_003972 (A0A7X5Y358)
  2 5-aminolevulinate = porphobilinogen + 2 H2O + H(+) [RHEA:24064]
Step 2 of 4: hydroxymethylbilane synthase (EC 2.5.1.61). Genes: hemC (GGR89_000392, A0A7X5XW55)
  4 porphobilinogen + H2O = hydroxymethylbilane + 4 NH4(+) [RHEA:13185]

Sub-pathway: protoporphyrinogen-IX from coproporphyrinogen-III (AdoMet route)
Step 1 of 1: coproporphyrinogen dehydrogenase (EC 1.3.98.3). Genes: GGR89_002825 (A0A7X6BDC7)
  coproporphyrinogen III + 2 S-adenosyl-L-methionine = protoporphyrinogen IX + 2 5'-deoxyadenosine + 2 L-methionine + 2 CO2 [RHEA:15425]

Sub-pathway: protoporphyrin-IX from protoporphyrinogen-IX
Step 1 of 1. Genes: GGR89_000446 (A0A7X6BAQ5)
  protoporphyrinogen IX + 3 A = protoporphyrin IX + 3 AH2 [RHEA:62000]

Not placed at a step:
Other members. Genes: GGR89_000445 (A0A7X6BB58)
